Pathway: D-Amino acid metabolism - Aureispira anguillae
KEGG pathway aup00470
Organism: Aureispira anguillae (Prokaryotes > Bacteria > Bacteroidota > Aureispira)
Genes are placed on KEGG's reference pathway by orthology. The organism may not use every step.
Only part of this genome's gene assignments is listed here.
Class: Metabolism > Metabolism of other amino acids

Reactions:
- Hydroxyproline <=> cis-4-Hydroxy-D-proline (R03296, EC 5.1.1.8). Catalysed by 4-hydroxyproline epimerase: AsAng_0004630.
- L-Alanine <=> D-Alanine (R00401, EC 5.1.1.1). Catalysed by Alr-MurF fusion protein: AsAng_0031960.
- D-Glutamine => D-Glutamate. D-Glutamine + H2O <=> D-Glutamate + Ammonia (R01579, EC 3.5.1.2). Catalysed by phosphoribosylformylglycinamidine synthase subunit PurQ / glutaminase: AsAng_0056710.
- D-Glutamate => UDP-N-acetylmuramoyl-L-alanyl-D-glutamate. ATP + UDP-N-acetylmuramoyl-L-alanine + D-Glutamate <=> ADP + Orthophosphate + UDP-N-acetylmuramoyl-L-alanyl-D-glutamate (R02783, EC 6.3.2.9). Catalysed by UDP-N-acetylmuramoylalanine--D-glutamate ligase: AsAng_0035790.
- L-Glutamate <=> D-Glutamate (R00260, EC 5.1.1.3). Catalysed by glutamate racemase: AsAng_0000840.
- LL-2,6-Diaminoheptanedioate <=> meso-2,6-Diaminoheptanedioate (R02735, EC 5.1.1.7). Catalysed by diaminopimelate epimerase: AsAng_0031780.
